Glutathione metabolism in Gracilibacillus thailandensis

Class: Sulfur metabolism. Proteins placed by automatic annotation (unreviewed entries).

Member: gamma-glutamyltransferase (EC 2.3.2.2); glutathione gamma-glutamate hydrolase (EC 3.4.19.13). Genes: ggt (GH885_15575, A0A6N7R2Z6), ggt (GH885_17525, A0A6N7R4P1)
  an N-terminal (5-L-glutamyl)-[peptide] + an alpha-amino acid = 5-L-glutamyl amino acid + an N-terminal L-alpha-aminoacyl-[peptide] [RHEA:23904]
  an S-substituted glutathione + H2O = an S-substituted L-cysteinylglycine + L-glutamate [RHEA:59468]
  glutathione + H2O = L-cysteinylglycine + L-glutamate [RHEA:28807]
